FAD biosynthesis in Pontibacter actiniarum

Class: Cofactor biosynthesis. Proteins placed by automatic annotation (unreviewed entries).

Sub-pathway: FAD from FMN
Step 1 of 1: FAD synthase (EC 2.7.7.2); riboflavin kinase (EC 2.7.1.26). Genes: CA264_04635 (A0A1X9YPI3)
  FMN + ATP + H(+) = FAD + diphosphate [RHEA:17237]
  riboflavin + ATP = FMN + ADP + H(+) [RHEA:14357]
